Phosphatidylethanolamine biosynthesis in Oxalicibacterium flavum

Class: Phospholipid metabolism. Proteins placed by automatic annotation (unreviewed entries).

Sub-pathway: phosphatidylethanolamine from CDP-diacylglycerol
Step 2 of 2: phosphatidylserine decarboxylase (EC 4.1.1.65). Genes: psd (GCM10007205_09060, A0A8J2UPP1)
  a 1,2-diacyl-sn-glycero-3-phospho-L-serine + H(+) = a 1,2-diacyl-sn-glycero-3-phosphoethanolamine + CO2 [RHEA:20828]
